EMBL GEMs Mycobacterium simiae MO323, a genome-scale metabolic model of Mycobacterium simiae MO323: subsystems with one or two reactions
The model file names no subsystems; reactions are grouped by the subsystem or pathway that their identifiers have in BiGG, VMH, KEGG or MetaCyc, so a group may be only a fragment of its pathway.

Benzoate degradation
1. 3-oxoadipyl-CoA thiolase (3OXCOAT), EC 2.3.1.174
   CoA + 3-Oxoadipyl-CoA => Acetyl-CoA + Succinyl-CoA  (cytosol)
   Genes: WP_044507717.1 or WP_061556487.1 or WP_061556986.1

Urea cycle and metabolism of amino groups
1. 4-Aminobutyraldehyde:NAD+ oxidoreductase (4ABUTD), EC 1.2.1.3
   4-Aminobutanal + H2O + NADP+ => 4-Aminobutanoate + 2 H+ + NADPH  (cytosol)
   Genes: WP_061558196.1

Aminosugars metabolism
1. Phosphoacetylglucosamine mutase (ACGAMPM), EC 5.4.2.3
   N-Acetyl-D-glucosamine 6-phosphate <=> N-Acetyl-D-glucosamine 1-phosphate  (cytosol)
   Genes: WP_061558386.1

Carbohydrate Metabolism
1. Acetolactate decarboxylase (ACLDC), EC 4.1.1.5
   (S)-2-Acetolactate + H+ => CO2 + R Acetoin  (cytosol)
   Genes: WP_061556152.1

Nucleotides and nucleic acids
1. Deoxycytidine kinase (ADADir), EC 2.7.1.145, 2.7.1.213, 2.7.1.74
   ATP + Deoxycytidine => ADP + DCMP + H+  (cytosol)
2. Uricase (URIC), EC 1.7.3.3
   2 H2O + O2 + Urate => Allantoin + CO2 + Hydrogen peroxide  (cytosol)

Purine synthesis
1. Adenosine kinase (ADNK3)
   Adenosine + GTP => AMP + GDP + H+  (cytosol)
   Genes: WP_044511982.1
2. Adenosine kinase (ADNK4)
   Adenosine + DGTP => AMP + DGDP + H+  (cytosol)
   Genes: WP_044511982.1

Transport of unknown mechanism
1. Acetamide transport, extracellular (ADtr)
   Acetamide [extracellular space] <=> Acetamide [cytosol]

Thiamine metabolism
1. 4 amino 5 hydroxymethyl 2 methylpyrimidine synthetase (AHMMPS)
   5-amino-1-(5-phospho-D-ribosyl)imidazole + 2 H+ => 4-Amino-5-hydroxymethyl-2-methylpyrimidine + Glycolaldehyde + Phosphate  (cytosol)
   Genes: WP_081662383.1

IMP Biosynthesis
1. Phosphoribosylaminoimidazole carboxylase (AIRCr), EC 4.1.1.21
   5-amino-1-(5-phospho-D-ribosyl)imidazole + CO2 <=> 5-amino-1-(5-phospho-D-ribosyl)imidazole-4-carboxylate + H+  (cytosol)
   Genes: (WP_061558490.1 and WP_061558491.1) or (WP_061558490.1 and WP_061558531.1)

Murein Recycling
1. D-alanine-D-alanine dipeptidase (ALAALAD), EC 3.4.13.22
   D-Alanyl-D-alanine + H2O => 2 D-Alanine  (cytosol)
   Genes: WP_061557157.1 or WP_061558454.1

Glycerolipid metabolism
1. Alcohol dehydrogenase  glycerol  NADP (ALCD19y), EC 1.1.1.72
   D-Glyceraldehyde + H+ + NADPH => Glycerol + NADP+  (cytosol)
   Genes: WP_061556677.1 or WP_061558278.1 or WP_061558617.1
2. D-Glyceraldehyde dehydrogenase (GLYALDDr), EC 1.2.1.3
   D-Glyceraldehyde + H2O + NAD+ => (R)-Glycerate + 2 H+ + NADH  (cytosol)
   Genes: WP_061555779.1 or WP_061558196.1

Ubiquinone Biosynthesis
1. S-adenosylmethione:2-demthylmenaquinone methyltransferase (menaquinone 8) (AMMQT8)
   2-Demethylmenaquinone 8 + S-Adenosyl-L-methionine + H+ => S-Adenosyl-L-homocysteine + Menaquinol 8  (cytosol)
   Genes: WP_061560044.1

Glycine, serine and threonine metabolism
1. Betaine-aldehyde dehydrogenase (BETALDHx), EC 1.2.1.8
   Betaine aldehyde + H2O + NAD+ => Glycine betaine + 2 H+ + NADH  (cytosol)
   Genes: WP_061555762.1 or WP_061558104.1
2. Glycine-cleavage complex (GCCa), EC 1.4.4.2
   Glycine + H+ + Lipoylprotein => CO2 + S Aminomethyldihydrolipoylprotein  (cytosol)
   Genes: WP_061555642.1

Alternate Carbon and Nitrogen source, Amines and Polyamines Metabolism
1. Betaine-aldehyde dehydrogenase (BETALDHy), EC 1.2.1.8
   Betaine aldehyde + H2O + NADP+ => Glycine betaine + 2 H+ + NADPH  (cytosol)
   Genes: WP_061555762.1 or WP_061558104.1
2. CHOLINE-SULFATASE-RXN (CHOLSH), EC 3.1.6.6
   H2O + Choline sulfate => Choline + H+ + Sulfate  (cytosol)
   Genes: WP_061558063.1

Glycerolipid Synthesis
1. CDAPPA HP (CDAPPA_HP), EC 3.6.1.26
   H2O + CDP-Diacylglycerol Hp specific => CMP + 2 H+ + Phosphatidic acid Hp specific  (cytosol)
2. DASYN HP (DASYN_HP), EC 2.7.7.41
   CTP + H+ + Phosphatidic acid Hp specific <=> Diphosphate + CDP-Diacylglycerol Hp specific  (cytosol)
   Genes: WP_061558715.1

Cellulose Metabolism
1. Cellobiose phosphorylase (CEPA), EC 2.4.1.20
   Phosphate + Cellobiose <=> D-Glucose 1-phosphate + D-Glucose  (cytosol)

Other function
1. Choline dehydrogenase  FAD dependent (CHOLD2), EC 1.1.99.1
   Choline + FAD => Betaine aldehyde + FADH2  (cytosol)
   Genes: WP_061558794.1

Methanogenesis
1. CODH2r
   H2O + 2 Ferredoxin (oxidized) 2[4Fe-4S] + Carbon monoxide => CO2 + 2 H+ + 2 Ferredoxin (reduced) 2[4Fe-4S]  (cytosol)
   Genes: WP_061558118.1 and WP_061560021.1 and WP_061560022.1

Pyrimidine metabolism
1. DCTP deaminase (DCTPD2), EC 3.5.4.13
   CTP + H+ + H2O => Ammonium + UTP  (cytosol)
   Genes: WP_044509540.1
2. Uridine kinase (ITP:Uridine) (URIK3), EC 2.7.1.48
   ITP + Uridine => H+ + IDP + UMP  (cytosol)

Secondary transporters
1. 2-dehydro-3-deoxy-D-gluconate transport via proton symport, reversible (DDGLCNt2r)
   2-Dehydro-3-deoxy-D-gluconate [extracellular space] + H+ [extracellular space] <=> 2-Dehydro-3-deoxy-D-gluconate [cytosol] + H+ [cytosol]
2. D sorbitol transport in via proton symport (SBTt2)
   H+ [extracellular space] + D-Sorbitol [extracellular space] => H+ [cytosol] + D-Sorbitol [cytosol]

Folate biosynthesis
1. Dihydroneopterin aldolase (DHNPA_1)
   Dihydroneopterin => Glycolaldehyde + 2 Amino 4 hydroxy 6 hydroxymethyl 7 8 dihydropteridine  (cytosol)

UTP/CTP de novo Synthesis
1. DHORD3, EC 1.3.3.1
   (S)-Dihydroorotate + Menaquinone 6 <=> Orotate + Menaquinol 6  (cytosol)
   Genes: WP_061555991.1

Aromatic Compounds Degradation, B Ketoadipate pathway
1. Dehydroshikimate dehydratase (DHSKDH), EC 4.2.1.118
   3-Dehydroshikimate => H2O + 3,4-Dihydroxybenzoate  (cytosol)
   Genes: WP_082811646.1

Methane metabolism
1. Formate dehydrogenase (FDH), EC 1.2.1.2
   Formate + NAD+ => CO2 + NADH  (cytosol)
   Genes: WP_061558991.1

Wood Ljungadhl Pathway
1. Formate Dehydrogenase(Ferredoxin dependent) (FDH7)
   CO2 + H+ + Ferredoxin (reduced form 4:2) => Formate + Ferredoxin (oxidized form 4:2)  (cytosol)
   Genes: WP_061555564.1
2. 5,10-methylenetetrahydrofolate reductase (Ferredoxin) Electron bifurcating (MTHFR5)
   H+ + 5,10-Methylenetetrahydrofolate + 2 NADH + Ferredoxin (oxidized form 4:2) <=> 5-Methyltetrahydrofolate + 2 NAD+ + Ferredoxin (reduced form 4:2)  (cytosol)

Respiratory chain
1. FRDO, EC 1.18.1.2
   NADP+ + Reduced ferredoxin <=> H+ + NADPH + Oxidized ferredoxin  (cytosol)
   Genes: WP_044507092.1 and WP_061556356.1

One carbon pool by folate
1. Glycine cleavage complex (GCCb), EC 2.1.2.10
   5,6,7,8-Tetrahydrofolate + S Aminomethyldihydrolipoylprotein => 5,10-Methylenetetrahydrofolate + Ammonium + Dihydrolipolprotein  (cytosol)
   Genes: WP_061556066.1

Galactose metabolism
1. Beta-glucuronidase (tryptophanyl) (GLCAASE3)
   H2O + Tryptophanyl-beta-D-glucuronide => D-Glucuronate + H+ + L-Tryptophan  (cytosol)
2. Glucuronosyltransferase (tryptophanyl) (GLCURT)
   L-Tryptophan + UDP-D-glucuronate <=> UDP + Tryptophanyl-beta-D-glucuronide  (cytosol)

Glucan Metabolism
1. Glucan hydrolysis by beta-1,4- and beta-1,3 glucosidase (GLS)
   3 H2O + Beta-1,3/1,4-glucan (Barley, n=4, Glc beta1->3,4 Glc) => 4 D-Glucose  (cytosol)
   Genes: WP_061559996.1
2. Glucan hydrolysis by beta-1,4- and beta-1,3 glucosidase (GLS2)
   5 H2O + Beta-1,3/1,4-glucan (Barley, n=6, Glc beta1->3,4 Glc) => 6 D-Glucose  (cytosol)
   Genes: WP_061559996.1

Glyoxylate Metabolism
1. Glyoxalate carboligase (GLXCL), EC 4.1.1.47
   2 Glyoxylate + H+ => 2-Hydroxy-3-oxopropanoate + CO2  (cytosol)
   Genes: WP_061558996.1
2. Glycerate kinase (GLYCK), EC 2.7.1.31
   ATP + (R)-Glycerate => 3-Phospho-D-glycerate + ADP + H+  (cytosol)
   Genes: WP_061558999.1 or WP_082811653.1

Glutathione metabolism
1. Glutathione peridoxase (GTHPi), EC 1.11.1.9
   2 Reduced glutathione + Hydrogen peroxide => Oxidized glutathione + 2 H2O  (cytosol)
   Genes: WP_061558599.1
2. Glutathione hydralase (periplasmic) (GTHRDH_syn), EC 3.4.19, 3.4.19.13
   Reduced glutathione + H2O => Cys-Gly + L-Glutamate  (cytosol)

Glycine, serine, alanine, and threonine metabolism
1. HSDx, EC 1.1.1.3
   L-Homoserine + NAD+ <=> L-Aspartate 4-semialdehyde + H+ + NADH  (cytosol)
   Genes: WP_061556536.1
2. L-allo-Threonine Aldolase (THRA2i), EC 4.1.2.5
   L-Allo-threonine => Acetaldehyde + Glycine  (cytosol)

Laminarine Metabolism
1. Laminaribiase (LMN2)
   H2O + Laminaribiose => 2 D-Glucose  (cytosol)
   Genes: WP_061559996.1

Fructose and mannose metabolism
1. Mannose 1 phosphate guanylyltransferase (MAN1PT), EC 2.7.7.13
   GTP + H+ + D-Mannose 1-phosphate => GDP-D-mannose + Diphosphate  (cytosol)
   Genes: WP_061558527.1
2. D sorbitol dehydrogenase  D fructose producing (SBTD_D2), EC 1.1.1.15
   NAD+ + D-Sorbitol => D-Fructose + H+ + NADH  (cytosol)
   Genes: WP_082811520.1

Inositol phosphate metabolism
1. Myo Inositol 1 phosphate synthase (MI1PS), EC 5.5.1.4
   D-Glucose 6-phosphate => 1D-myo-Inositol 1-phosphate  (cytosol)
   Genes: WP_044509140.1

1 2 Propanediol Catabolism
1. Methylmalonate-semialdehyde dehydrogenase (propanol) (MMSAD2), EC 1.2.1.87
   CoA + NAD+ + Propanal <=> H+ + NADH + Propanoyl-CoA  (cytosol)
   Genes: WP_061558358.1

Inositol Metabolism
1. Methylmalonate-semialdehyde dehydrogenase (malonic semialdehyde) (MMSAD3), EC 1.2.1.27
   CoA + Malonate semialdehyde + NAD+ => Acetyl-CoA + CO2 + NADH  (cytosol)
   Genes: WP_061558358.1

Sugar Metabolism
1. MOTS
   Maltoheptaose => Maltooligosyltrehalose  (cytosol)
   Genes: WP_061559358.1
2. MOTH
   H2O + Maltooligosyltrehalose => Maltopentaose + Trehalose  (cytosol)
   Genes: WP_061559357.1

NAD Metabolism
1. Nicotinate-mononucleotide adenylyltransferase (NADS2), EC 6.3.5.1
   ATP + Deamino-NAD+ + L-Glutamine + H2O => AMP + L-Glutamate + H+ + NAD+ + Diphosphate  (cytosol)
   Genes: WP_061556337.1

Nicotinate and nicotinamide metabolism
1. NAPRTase (NAPRT), EC 2.4.2.11
   H+ + Nicotinate + 5-Phospho-alpha-D-ribose 1-diphosphate => Nicotinate D-ribonucleotide + Diphosphate  (cytosol)
   Genes: WP_061556510.1

Channel-type facilitator
1. Nitrite transport, extracellular (NARK)
   Nitrite [cytosol] => Nitrite [extracellular space]
   Genes: WP_061558035.1

Purine metabolism
1. Nucleoside diphosphate kinase  ATPIDP (NDPK9), EC 2.7.4.6
   ATP + IDP => ADP + ITP  (cytosol)
   Genes: WP_044507082.1

Other
1. Ammomnium proton dissociation (NH3c)
   H+ + Ammonia <=> Ammonium  (cytosol)
   Genes: none (spontaneous)

Biomass and maintenance functions
1. Nucleoside-triphosphatase (ATP) (NTP1), EC 3.6.4.9
   ATP + H2O => ADP + H+ + Phosphate  (cytosol)
   Genes: WP_061558106.1 or WP_061558173.1 or WP_061558558.1
2. ATP maintenance requirement (ATPM), EC 3.6.1.15, 3.6.1.3, 3.6.1.5
   ATP + H2O => ADP + H+ + Phosphate  (cytosol)
   Genes: none (spontaneous)

Nitrite metabolism
1. NTRARz
   Nitrate + Reduced thioredoxin => H2O + Nitrite + Oxidized thioredoxin  (cytosol)
   Genes: WP_061555686.1

Photorespiration/Glyoxylate Degredation
1. Oxalate decarboxylase (OXADC), EC 4.1.1.2
   H+ + Oxalate => CO2 + Formate  (cytosol)
   Genes: WP_061556168.1

Gluconeogenesis
1. Pyruvate dehydrogenase (lipoamide) (PDHa), EC 1.2.4.1
   H+ + Pyruvate + Lipoamide => CO2 + S-Acetyldihydrolipoamide  (cytosol)
   Genes: WP_061558200.1 or WP_061559870.1 or WP_061560153.1
2. Pyruvate dehydrogenase (dihydrolipoamide) reversible (PDHbr), EC 2.3.1.12
   CoA + S-Acetyldihydrolipoamide <=> Acetyl-CoA + Dihydrolipoamide  (cytosol)

Phenylalanine metabolism
1. L-Phenylalanine carboxy-lyase (PHYCBOXL), EC 4.1.1.53
   H+ + L-Phenylalanine => CO2 + Phenethylamine  (cytosol)
   Genes: WP_061559215.1
2. Phenethylamine oxidase (PEAMNO), EC 1.4.3.6
   H2O + O2 + Phenethylamine => Hydrogen peroxide + Ammonium + Phenylacetaldehyde  (cytosol)

Respiration
1. Polyphosphate kinase (PPK2r)
   ATP + Diphosphate => ADP + Inorganic triphosphate  (cytosol)
   Genes: WP_061558860.1 or WP_061560091.1
2. Polyphosphate kinase (PPKr)
   ATP + Phosphate => ADP + Diphosphate  (cytosol)
   Genes: WP_061560091.1

CoA Biosynthesis
1. 4'-Phosphopantothenate:L-cysteine ligase (PPNCL3), EC 6.3.2.5
   D-4'-Phosphopantothenate + ATP + L-Cysteine => N-((R)-4-Phosphopantothenoyl)-L-cysteine + AMP + H+ + Diphosphate  (cytosol)
   Genes: WP_061559236.1

Calvin cycle/Pentose phosphate pathway
1. Phosphoribulokinase (PRUK), EC 2.7.1.19
   ATP + D-Ribulose 5-phosphate => ADP + H+ + D-Ribulose 1,5-bisphosphate  (cytosol)

Vitamin B6 metabolism
1. Pyridoxine oxidase (PYDXNO), EC 1.4.3.5
   O2 + Pyridoxine => Hydrogen peroxide + Pyridoxal  (cytosol)
   Genes: WP_061557018.1 or WP_061560066.1

Pyridoxine Metabolism
1. Pyridoxal oxidase (PYDXO), EC 1.4.3.5
   2 Hydrogen peroxide + Pyridoxamine => 2 H2O + Ammonium + 0.5 O2 + Pyridoxal  (cytosol)
   Genes: WP_061557018.1

Carbon fixation
1. Ribulose-bisphosphate carboxylase (RBCh), EC 4.1.1.39
   O2 + D-Ribulose 1,5-bisphosphate => 2-Phosphoglycolate + 3-Phospho-D-glycerate + 2 H+  (cytosol)
   Genes: WP_061555515.1 and WP_061555516.1

Nucleotides
1. Sulfate adenylyltransferase (SADT), EC 2.7.7.4
   ATP + H+ + Sulfate => Adenosine 5'-phosphosulfate + Diphosphate  (cytosol)
   Genes: WP_061556554.1 and WP_061559768.1

Cofactor Metabolism
1. SHCHCS
   Isochorismate + Succinic semialdehyde => 2-Succinyl-6-hydroxy-2,4-cyclohexadiene-1-carboxylate + Pyruvate  (cytosol)
   Genes: WP_061558269.1
2. SHCHF2
   Fe2+ + Sirohydrochlorin 2 => 2 H+ + Siroheme  (cytosol)
   Genes: WP_044510877.1

Cofactor and Prosthetic Group Metabolism
1. Hydrogen peroxide reductase (thioredoxin) (THIORDXi), EC 1.11.1.16
   Hydrogen peroxide + Reduced thioredoxin => 2 H2O + Oxidized thioredoxin  (cytosol)
   Genes: WP_061558599.1 or (WP_044509079.1 and WP_061559754.1) or (WP_044511426.1 and WP_061559754.1)

Tryptophan metabolism
1. Tryptophan transaminase (TRPTA), EC 2.6.1.27
   2-Oxoglutarate + L-Tryptophan <=> L-Glutamate + Indolepyruvate  (cytosol)
   Genes: WP_061556561.1 or WP_061559355.1

UREA CYCLE
1. Urease (UREA), EC 3.5.1.5
   2 H+ + H2O + Urea => CO2 + 2 Ammonium  (cytosol)
   Genes: WP_061555651.1 and WP_061555652.1 and WP_061555653.1

Aromatic Compounds Degradation, Toluene Pathway
1. Toluene monooxygenase  pWW0 (XMO), EC 1.14.13, 1.14.13.
   H+ + NADH + O2 + Toluene => H2O + NAD+ + Benzyl alcohol  (cytosol)
   Genes: WP_061558110.1 and WP_082811488.1

Xylan Metabolism
1. Exo-xylosidase (XYLOS2)
   2 H2O + Xylotriose <=> 3 D-Xylose  (cytosol)
   Genes: WP_061559996.1
2. Exo-xylosidase (XYLOS3)
   H2O + Xylobiose <=> 2 D-Xylose  (cytosol)
   Genes: WP_061559996.1